Organism: Frigidibacter mobilis cai42, genome GCF_001620265.1 (Alphaproteobacteria); 6 of 8 orthologous groups of one pathway present.

- Zwf, Glucose-6-phosphate dehydrogenase (COG0364; EC 1.1.1.49): AKL17_RS11740 (WP_066813671.1, 485 aa)
- Pgl, 6-phosphogluconolactonase (COG0363; EC 3.1.1.31): AKL17_RS11735 (WP_066813669.1, 223 aa)
- Rpe, Ribulose-5-phosphate 3-epimerase (COG0036; EC 5.1.3.1): AKL17_RS00950 (WP_066808732.1, 230 aa), AKL17_RS08965 (WP_066812701.1, 233 aa)
- RpiA, Ribose 5-phosphate isomerase A (COG0120; EC 5.3.1.6): AKL17_RS12915 (WP_066814031.1, 262 aa)
- TktA, Transketolase (COG0021; EC 2.2.1.1): AKL17_RS00980 (WP_066808751.1, 659 aa), AKL17_RS08110 (WP_066812178.1, 672 aa)
- TalB, Transaldolase (COG0176; EC 2.2.1.2): AKL17_RS01465 (WP_066808978.1, 217 aa), AKL17_RS10025 (WP_066813051.1, 217 aa)
Not found in this genome: Gnd (COG0362), RpiB (COG0698)

Pathway or system: Pentose phosphate pathway.
